KDO(2)-lipid A biosynthesis in Methylotenera mobilis JLW8

Class: Glycolipid biosynthesis. Proteins placed by automatic annotation (unreviewed entries).

Other members. Genes: acpP (Mmol_1142, C6WVU9)
